Organism: Triticum aestivum
Source: MapMan bin assignment (PLAZA 5.0)

Genes assigned to this bin (9):
- LOC123158046 (26S proteasome regulatory subunit 10B homolog A)
- LOC123148213 (26S proteasome regulatory subunit S10B homolog B)
- LOC123165042 (26S proteasome regulatory subunit S10B homolog B)
- LOC123144169 (26S proteasome regulatory subunit S10B homolog B-like)
- LOC123132619 (26S proteasome regulatory subunit S10B homolog B)
- LOC123166115 (26S proteasome regulatory subunit 10B homolog A)
- LOC123136671 (26S proteasome regulatory subunit S10B homolog B)
- LOC123156808 (26S proteasome regulatory subunit S10B homolog B)
- LOC123147124 (26S proteasome regulatory subunit 10B homolog A)

MapMan bin: Protein homeostasis > ubiquitin-proteasome system > 26S proteasome > 19S regulatory particle > ATPase components > regulatory component RPT4
Identifier: 19.2.5.2.1.4
Parent bin: Protein homeostasis > ubiquitin-proteasome system > 26S proteasome > 19S regulatory particle > ATPase components
